L-valine biosynthesis in Mesobacillus selenatarsenatis SF-1

Class: Amino-acid biosynthesis. Proteins placed by automatic annotation (unreviewed entries).

Sub-pathway: L-valine from pyruvate
Step 1 of 4: acetolactate synthase (EC 2.2.1.6). Genes: SAMD00020551_0224 (A0A0A8WWR6), SAMD00020551_0930 (A0A0A8WYK8), SAMD00020551_0223 (A0A0A8WYQ2), SAMD00020551_0929 (A0A0A8X0N5)
  2 pyruvate + H(+) = (2S)-2-acetolactate + CO2 [RHEA:25249]
Step 2 of 4: ketol-acid reductoisomerase (NADP(+)) (EC 1.1.1.86); ketol-acid reductoisomerase [NAD(P)(+)] (EC 1.1.1.383). Genes: ilvC (SAMD00020551_0222, A0A0A8WWV6), ilvC (SAMD00020551_0928, A0A0A8WYQ9)
  (2R)-2,3-dihydroxy-3-methylbutanoate + NADP(+) = (2S)-2-acetolactate + NADPH + H(+) [RHEA:22068]
  (2R,3R)-2,3-dihydroxy-3-methylpentanoate + NADP(+) = (S)-2-ethyl-2-hydroxy-3-oxobutanoate + NADPH + H(+) [RHEA:13493]
Step 3 of 4: dihydroxy-acid dehydratase (EC 4.2.1.9). Genes: ilvD (SAMD00020551_0931, A0A0A8X3T8), ilvD (SAMD00020551_3456, A0A0A8X7N9)
  (2R,3R)-2,3-dihydroxy-3-methylpentanoate = (S)-3-methyl-2-oxopentanoate + H2O [RHEA:27694]
  (2R)-2,3-dihydroxy-3-methylbutanoate = 3-methyl-2-oxobutanoate + H2O [RHEA:24809]
Step 4 of 4: branched-chain-amino-acid transaminase (EC 2.6.1.42). Genes: ilvE (SAMD00020551_0932, A0A0A8X190)
  L-leucine + 2-oxoglutarate = 4-methyl-2-oxopentanoate + L-glutamate [RHEA:18321]
  L-valine + 2-oxoglutarate = 3-methyl-2-oxobutanoate + L-glutamate [RHEA:24813]
  L-isoleucine + 2-oxoglutarate = (S)-3-methyl-2-oxopentanoate + L-glutamate [RHEA:24801]
Step 4 of 4: branched-chain-amino-acid transaminase (EC 2.6.1.42). Genes: ilvE (SAMD00020551_0225, A0A0A8X1S9)
  L-valine + 2-oxoglutarate = 3-methyl-2-oxobutanoate + L-glutamate [RHEA:24813]
  L-leucine + 2-oxoglutarate = 4-methyl-2-oxopentanoate + L-glutamate [RHEA:18321]
  L-isoleucine + 2-oxoglutarate = (S)-3-methyl-2-oxopentanoate + L-glutamate [RHEA:24801]
